Organism: Eucalyptus grandis
Source: MapMan bin assignment (PLAZA 5.0)

Genes assigned to this bin (1):
- LOC104436676 (pentatricopeptide repeat-containing protein At4g32430, mitochondrial)

MapMan bin: RNA processing > organelle machinery > RNA modification > C-to-U RNA editing > PPR-type RNA editing factor activities > RNA editing factor (GRS1/EMP9)
Identifier: 16.11.3.3.4.37
Parent bin: RNA processing > organelle machinery > RNA modification > C-to-U RNA editing > PPR-type RNA editing factor activities
